A KEGG organism pathway
Organism: Streptomyces akebiae (Prokaryotes > Bacteria > Actinomycetota > Streptomyces)
The steps and any description are KEGG's general ones. This genome's genes are matched to them by orthology.

Genes
  K1J60_29675: M15 family metallopeptidase [K08641; EC 3.4.13.22]
  K1J60_43385: dipeptidase [K08641; EC 3.4.13.22]
  K1J60_12910: D-alanine--D-alanine ligase [K01921; EC 6.3.2.4]
  alr (K1J60_17045): alanine racemase [K01775; EC 5.1.1.1]
  murF (K1J60_33240): UDP-N-acetylmuramoyl-tripeptide--D-alanyl-D-alanine ligase [K01929; EC 6.3.2.10]
  mraY (K1J60_33245): phospho-N-acetylmuramoyl-pentapeptide-transferase [K01000; EC 2.7.8.13]
  mraY (K1J60_43200): phospho-N-acetylmuramoyl-pentapeptide-transferase [K01000; EC 2.7.8.13]
  murG (K1J60_33260): undecaprenyldiphospho-muramoylpentapeptide beta-N-acetylglucosaminyltransferase [K02563; EC 2.4.1.227]
  K1J60_32435: endonuclease/exonuclease/phosphatase family protein [K18353]
  K1J60_41930: endonuclease/exonuclease/phosphatase family protein [K18353]

Name of this pathway: Vancomycin resistance - Streptomyces akebiae
KEGG pathway sakb01502
Class: Human Diseases > Drug resistance: antimicrobial
